One subsystem of EMBL GEMs Muricauda ruestringensis DSM 13258, a genome-scale metabolic model of Muricauda ruestringensis DSM 13258: 80 reactions and 9 genes.
The model file names no subsystems; reactions are grouped by the subsystem or pathway that their identifiers have in BiGG, VMH, KEGG or MetaCyc, so a group may be only a fragment of its pathway.

1. 2-acyl-glycerophospho-ethanolamine acyltransferase (n-C12:0)
   2-Acyl-sn-glycero-3-phosphoethanolamine (n-C12:0) + ATP + Dodecanoate (n-C12:0) -> AMP + Phosphatidylethanolamine (didodecanoyl, n-C12:0) + Diphosphate  (cytosol)
   Genes: WP_014031437.1

2. 2-acyl-glycerophospho-ethanolamine acyltransferase (n-C14:0)
   2-Acyl-sn-glycero-3-phosphoethanolamine (n-C14:0) + ATP + Tetradecanoate (n-C14:0) -> AMP + Phosphatidylethanolamine (ditetradecanoyl, n-C14:0) + Diphosphate  (cytosol)
   Genes: WP_014031437.1

3. 2-acyl-glycerophospho-ethanolamine acyltransferase (n-C14:1)
   2-Acyl-sn-glycero-3-phosphoethanolamine (n-C14:1) + ATP + Tetradecenoate (n-C14:1) -> AMP + Phosphatidylethanolamine (ditetradec-7-enoyl, n-C14:1) + Diphosphate  (cytosol)
   Genes: WP_014031437.1

4. 2-acyl-glycerophospho-ethanolamine acyltransferase (n-C16:0), EC 2.3.1.40
   2-Acyl-sn-glycero-3-phosphoethanolamine (n-C16:0) + ATP + Hexadecanoate (n-C16:0) -> AMP + Phosphatidylethanolamine (dihexadecanoyl, n-C16:0) + Diphosphate  (cytosol)
   Genes: WP_014031437.1

5. 2-acyl-glycerophospho-ethanolamine acyltransferase (n-C16:1)
   2-Acyl-sn-glycero-3-phosphoethanolamine (n-C16:1) + ATP + Hexadecenoate (n-C16:1) -> AMP + Phosphatidylethanolamine (dihexadec-9enoyl, n-C16:1) + Diphosphate  (cytosol)
   Genes: WP_014031437.1

6. 2-acyl-glycerophospho-ethanolamine acyltransferase (n-C18:0), EC 2.3.1.40
   2-Acyl-sn-glycero-3-phosphoethanolamine (n-C18:0) + ATP + Octadecanoate (n-C18:0) -> AMP + Phosphatidylethanolamine (dioctadecanoyl, n-C18:0) + Diphosphate  (cytosol)
   Genes: WP_014031437.1

7. 2-acyl-glycerophospho-glycerol acyltransferase (n-C12:0)
   2-Acyl-sn-glycero-3-phosphoglycerol (n-C12:0) + ATP + Dodecanoate (n-C12:0) -> AMP + Phosphatidylglycerol (didodecanoyl, n-C12:0) + Diphosphate  (cytosol)
   Genes: WP_014031437.1

8. 2-acyl-glycerophospho-glycerol acyltransferase (n-C14:0)
   2-Acyl-sn-glycero-3-phosphoglycerol (n-C14:0) + ATP + Tetradecanoate (n-C14:0) -> AMP + Phosphatidylglycerol (ditetradecanoyl, n-C14:0) + Diphosphate  (cytosol)
   Genes: WP_014031437.1

9. 2-acyl-glycerophospho-glycerol acyltransferase (n-C14:1)
   2-Acyl-sn-glycero-3-phosphoglycerol (n-C14:1) + ATP + Tetradecenoate (n-C14:1) -> AMP + Phosphatidylglycerol (ditetradec-7-enoyl, n-C14:1) + Diphosphate  (cytosol)
   Genes: WP_014031437.1

10. 2-acyl-glycerophospho-glycerol acyltransferase (n-C16:0)
   2-Acyl-sn-glycero-3-phosphoglycerol (n-C16:0) + ATP + Hexadecanoate (n-C16:0) -> AMP + Phosphatidylglycerol (dihexadecanoyl, n-C16:0) + Diphosphate  (cytosol)
   Genes: WP_014031437.1

11. 2-acyl-glycerophospho-glycerol acyltransferase (n-C16:1)
   2-Acyl-sn-glycero-3-phosphoglycerol (n-C16:1) + ATP + Hexadecenoate (n-C16:1) -> AMP + Phosphatidylglycerol (dihexadec-9-enoyl, n-C16:1) + Diphosphate  (cytosol)
   Genes: WP_014031437.1

12. 2-acyl-glycerophospho-glycerol acyltransferase (n-C18:0)
   2-Acyl-sn-glycero-3-phosphoglycerol (n-C18:0) + ATP + Octadecanoate (n-C18:0) -> AMP + Phosphatidylglycerol (dioctadecanoyl, n-C18:0) + Diphosphate  (cytosol)
   Genes: WP_014031437.1

13. 2-acyl-glycerophospho-glycerol acyltransferase (n-C18:1)
   2-Acyl-sn-glycero-3-phosphoglycerol (n-C18:1) + ATP + Octadecenoate (n-C18:1) -> AMP + Phosphatidylglycerol (dioctadec-11-enoyl, n-C18:1) + Diphosphate  (cytosol)
   Genes: WP_014031437.1

14. Glycerophosphodiester phosphodiesterase (Glycerophosphoethanolamine), EC 3.1.4.46
   Sn-Glycero-3-phosphoethanolamine + H2O -> Ethanolamine + Glycerol 3-phosphate + H+  (cytosol)
   Genes: WP_014032278.1

15. Glycerol-3-phosphate acyltransferase (C12:0), EC 2.3.1.15
   Dodecanoyl-ACP (n-C12:0ACP) + Glycerol 3-phosphate -> 1-dodecanoyl-sn-glycerol 3-phosphate + Acyl carrier protein  (cytosol)

16. 1-tetradecanoyl-sn-glycerol 3-phosphate O-acyltransferase (n-C12:0), EC 2.3.1.51
   1-dodecanoyl-sn-glycerol 3-phosphate + Dodecanoyl-ACP (n-C12:0ACP) -> Acyl carrier protein + 1,2-didodecanoyl-sn-glycerol 3-phosphate  (cytosol)
   Genes: WP_014032757.1

17. CDP-diacylglycerol synthetase (n-C12:0), EC 2.7.7.41
   CTP + H+ + 1,2-didodecanoyl-sn-glycerol 3-phosphate -> CDP-1,2-didodecanoylglycerol + Diphosphate  (cytosol)
   Genes: WP_014031609.1

18. CDP-Diacylglycerol pyrophostatase (n-C12:0), EC 3.6.1.26
   CDP-1,2-didodecanoylglycerol + H2O -> CMP + 2 H+ + 1,2-didodecanoyl-sn-glycerol 3-phosphate  (cytosol)

19. Glycerol-3-phosphate acyltransferase (C14:0), EC 2.3.1.15
   Glycerol 3-phosphate + Myristoyl-ACP (n-C14:0ACP) -> 1-tetradecanoyl-sn-glycerol 3-phosphate + Acyl carrier protein  (cytosol)

20. 1-tetradecanoyl-sn-glycerol 3-phosphate O-acyltransferase (n-C14:0), EC 2.3.1.51
   1-tetradecanoyl-sn-glycerol 3-phosphate + Myristoyl-ACP (n-C14:0ACP) -> Acyl carrier protein + 1,2-ditetradecanoyl-sn-glycerol 3-phosphate  (cytosol)
   Genes: WP_014032757.1

21. CDP-diacylglycerol synthetase (n-C14:0), EC 2.7.7.41
   CTP + H+ + 1,2-ditetradecanoyl-sn-glycerol 3-phosphate -> CDP-1,2-ditetradecanoylglycerol + Diphosphate  (cytosol)
   Genes: WP_014031609.1

22. CDP-Diacylglycerol pyrophostatase (n-C14:0), EC 3.6.1.26
   CDP-1,2-ditetradecanoylglycerol + H2O -> CMP + 2 H+ + 1,2-ditetradecanoyl-sn-glycerol 3-phosphate  (cytosol)

23. Glycerol-3-phosphate acyltransferase (C14:1), EC 2.3.1.15
   Glycerol 3-phosphate + Cis-tetradec-7-enoyl-[acyl-carrier protein] (n-C14:1) -> 1-tetradec-7-enoyl-sn-glycerol 3-phosphate + Acyl carrier protein  (cytosol)

24. 1-tetradec-7-enoyl-sn-glycerol 3-phosphate O-acyltransferase (n-C14:1), EC 2.3.1.51
   1-tetradec-7-enoyl-sn-glycerol 3-phosphate + Cis-tetradec-7-enoyl-[acyl-carrier protein] (n-C14:1) -> Acyl carrier protein + 1,2-ditetradec-7-enoyl-sn-glycerol 3-phosphate  (cytosol)

25. CDP-diacylglycerol synthetase (n-C14:1), EC 2.7.7.41
   CTP + H+ + 1,2-ditetradec-7-enoyl-sn-glycerol 3-phosphate -> CDP-1,2-ditetradec-7-enoylglycerol + Diphosphate  (cytosol)

26. CDP-Diacylglycerol pyrophostatase (n-C14:1), EC 3.6.1.26
   CDP-1,2-ditetradec-7-enoylglycerol + H2O -> CMP + 2 H+ + 1,2-ditetradec-7-enoyl-sn-glycerol 3-phosphate  (cytosol)

27. Glycerol-3-phosphate acyltransferase (C16:0), EC 2.3.1.15
   Glycerol 3-phosphate + Palmitoyl-ACP (n-C16:0ACP) -> 1-hexadecanoyl-sn-glycerol 3-phosphate + Acyl carrier protein  (cytosol)

28. 1-hexadecanoyl-sn-glycerol 3-phosphate O-acyltransferase (n-C16:0), EC 2.3.1.51
   1-hexadecanoyl-sn-glycerol 3-phosphate + Palmitoyl-ACP (n-C16:0ACP) -> Acyl carrier protein + 1,2-dihexadecanoyl-sn-glycerol 3-phosphate  (cytosol)
   Genes: WP_014032757.1 or WP_014032828.1

29. CDP-diacylglycerol synthetase (n-C16:0), EC 2.7.7.41
   CTP + H+ + 1,2-dihexadecanoyl-sn-glycerol 3-phosphate -> CDP-1,2-dihexadecanoylglycerol + Diphosphate  (cytosol)
   Genes: WP_014031609.1

30. Phosphatidylserine syntase (n-C16:0), EC 2.7.8.8
   CDP-1,2-dihexadecanoylglycerol + L-Serine -> CMP + H+ + Phosphatidylserine (dihexadecanoyl, n-C16:0)  (cytosol)

31. Phosphatidylserine decarboxylase (n-C16:0), EC 4.1.1.65
   H+ + Phosphatidylserine (dihexadecanoyl, n-C16:0) -> CO2 + Phosphatidylethanolamine (dihexadecanoyl, n-C16:0)  (cytosol)
   Genes: WP_014033432.1

32. Glycerol-3-phosphate acyltransferase (C16:1), EC 2.3.1.15
   Glycerol 3-phosphate + Cis-hexadec-9-enoyl-[acyl-carrier protein] (n-C16:1) -> 1-hexadec-9-enoyl-sn-glycerol 3-phosphate + Acyl carrier protein  (cytosol)

33. 1-hexadec-7-enoyl-sn-glycerol 3-phosphate O-acyltransferase (n-C16:1), EC 2.3.1.51
   1-hexadec-9-enoyl-sn-glycerol 3-phosphate + Cis-hexadec-9-enoyl-[acyl-carrier protein] (n-C16:1) -> Acyl carrier protein + 1,2-dihexadec-9-enoyl-sn-glycerol 3-phosphate  (cytosol)
   Genes: WP_014032757.1

34. CDP-diacylglycerol synthetase (n-C16:1), EC 2.7.7.41
   CTP + H+ + 1,2-dihexadec-9-enoyl-sn-glycerol 3-phosphate -> CDP-1,2-dihexadec-9-enoylglycerol + Diphosphate  (cytosol)
   Genes: WP_014031609.1

35. CDP-Diacylglycerol pyrophostatase (n-C16:1), EC 3.6.1.26
   CDP-1,2-dihexadec-9-enoylglycerol + H2O -> CMP + 2 H+ + 1,2-dihexadec-9-enoyl-sn-glycerol 3-phosphate  (cytosol)

36. Glycerol-3-phosphate acyltransferase (C18:0), EC 2.3.1.15
   Glycerol 3-phosphate + Octadecanoyl-ACP (n-C18:0ACP) -> 1-octadecanoyl-sn-glycerol 3-phosphate + Acyl carrier protein  (cytosol)

37. 1-octadecanoyl-sn-glycerol 3-phosphate O-acyltransferase (n-C18:0), EC 2.3.1.51
   1-octadecanoyl-sn-glycerol 3-phosphate + Octadecanoyl-ACP (n-C18:0ACP) -> Acyl carrier protein + 1,2-dioctadecanoyl-sn-glycerol 3-phosphate  (cytosol)
   Genes: WP_014032757.1

38. CDP-diacylglycerol synthetase (n-C18:0), EC 2.7.7.41
   CTP + H+ + 1,2-dioctadecanoyl-sn-glycerol 3-phosphate -> CDP-1,2-dioctadecanoylglycerol + Diphosphate  (cytosol)
   Genes: WP_014031609.1

39. Phosphatidylglycerol synthase (n-C18:0), EC 2.7.8.5
   CDP-1,2-dioctadecanoylglycerol + Glycerol 3-phosphate -> CMP + H+ + Phosphatidylglycerophosphate (dioctadecanoyl, n-C18:0)  (cytosol)

40. Glycerol-3-phosphate acyltransferase (C18:1), EC 2.3.1.15
   Glycerol 3-phosphate + Cis-octadec-11-enoyl-[acyl-carrier protein] (n-C18:1) -> 1-octadec-11-enoyl-sn-glycerol 3-phosphate + Acyl carrier protein  (cytosol)

41. 1-octadec-7-enoyl-sn-glycerol 3-phosphate O-acyltransferase (n-C18:1), EC 2.3.1.51
   1-octadec-11-enoyl-sn-glycerol 3-phosphate + Cis-octadec-11-enoyl-[acyl-carrier protein] (n-C18:1) -> Acyl carrier protein + 1,2-dioctadec-11-enoyl-sn-glycerol 3-phosphate  (cytosol)
   Genes: WP_014032757.1

42. CDP-diacylglycerol synthetase (n-C18:1), EC 2.7.7.41
   CTP + H+ + 1,2-dioctadec-11-enoyl-sn-glycerol 3-phosphate -> CDP-1,2-dioctadec-11-enoylglycerol + Diphosphate  (cytosol)
   Genes: WP_014031609.1

43. Phosphatidylserine syntase (n-C18:1), EC 2.7.8.8
   CDP-1,2-dioctadec-11-enoylglycerol + L-Serine -> CMP + H+ + Phosphatidylserine (dioctadec-11-enoyl, n-C18:1)  (cytosol)

44. Phosphatidylserine decarboxylase (n-C18:1), EC 4.1.1.65
   H+ + Phosphatidylserine (dioctadec-11-enoyl, n-C18:1) -> CO2 + Phosphatidylethanolamine (dioctadec-11-enoyl, n-C18:1)  (cytosol)
   Genes: WP_014033432.1

45. Glycerol-3-phosphate dehydrogenase (NAD), EC 1.1.1.94
   Glycerol 3-phosphate + NAD+ <-> Dihydroxyacetone phosphate + H+ + NADH  (cytosol)
   Genes: WP_014032473.1

46. Glycerol 3 phosphate dehydrogenase  menaquinone 7
   Glycerol 3-phosphate + Menaquinone 7 -> Dihydroxyacetone phosphate + Menaquinol 7  (cytosol)
   Genes: WP_014032486.1

47. Glycerophosphodiester phosphodiesterase (Glycerophosphoglycerol), EC 3.1.4.46
   Glycerophosphoglycerol + H2O -> Glycerol + Glycerol 3-phosphate + H+  (cytosol)
   Genes: WP_014032278.1

48. Phosphatidylglycerol phosphate phosphatase (periplasm, n-C18:0), EC 3.1.3.27
   H2O + Phosphatidylglycerophosphate (dioctadecanoyl, n-C18:0) -> Phosphatidylglycerol (dioctadecanoyl, n-C18:0) + Phosphate  (periplasm)

49. Phospholipase A1 (phosphatidylglycerol, n-C18:0) (periplasm)
   H2O + Phosphatidylglycerol (dioctadecanoyl, n-C18:0) -> 2-Acyl-sn-glycero-3-phosphoglycerol (n-C18:0) + H+ + Octadecanoate (n-C18:0)  (periplasm)

50. Phospholipase A2 (phosphatidylglycerol, n-C18:0) (periplasm)
   H2O + Phosphatidylglycerol (dioctadecanoyl, n-C18:0) -> 1-Acyl-sn-glycero-3-phosphoglycerol (n-C18:0) + H+ + Octadecanoate (n-C18:0)  (periplasm)

51. Lysophospholipase L1 (2-acylglycerophosphoglycerol, n-C18:0) (periplasm)
   1-Acyl-sn-glycero-3-phosphoglycerol (n-C18:0) + H2O -> Glycerophosphoglycerol + H+ + Octadecanoate (n-C18:0)  (periplasm)
   Genes: WP_014034137.1

52. Phospholipase A1 (phosphatidylethanolamine, n-C12:0) (periplasm)
   H2O + Phosphatidylethanolamine (didodecanoyl, n-C12:0) -> 2-Acyl-sn-glycero-3-phosphoethanolamine (n-C12:0) + Dodecanoate (n-C12:0) + H+  (periplasm)

53. Phospholipase A1 (phosphatidylethanolamine, n-C14:0) (periplasm)
   H2O + Phosphatidylethanolamine (ditetradecanoyl, n-C14:0) -> 2-Acyl-sn-glycero-3-phosphoethanolamine (n-C14:0) + H+ + Tetradecanoate (n-C14:0)  (periplasm)

54. Phospholipase A1 (phosphatidylethanolamine, n-C14:1) (periplasm)
   H2O + Phosphatidylethanolamine (ditetradec-7-enoyl, n-C14:1) -> 2-Acyl-sn-glycero-3-phosphoethanolamine (n-C14:1) + H+ + Tetradecenoate (n-C14:1)  (periplasm)

55. Phospholipase A1 (phosphatidylethanolamine, n-C16:1) (periplasm)
   H2O + Phosphatidylethanolamine (dihexadec-9enoyl, n-C16:1) -> 2-Acyl-sn-glycero-3-phosphoethanolamine (n-C16:1) + H+ + Hexadecenoate (n-C16:1)  (periplasm)

56. Phospholipase A1 (phosphatidylethanolamine, n-C18:0) (periplasm), EC 3.1.1.32
   H2O + Phosphatidylethanolamine (dioctadecanoyl, n-C18:0) -> 2-Acyl-sn-glycero-3-phosphoethanolamine (n-C18:0) + H+ + Octadecanoate (n-C18:0)  (periplasm)

57. Phospholipase A1 (phosphatidylglycerol, n-C12:0) (periplasm)
   H2O + Phosphatidylglycerol (didodecanoyl, n-C12:0) -> 2-Acyl-sn-glycero-3-phosphoglycerol (n-C12:0) + Dodecanoate (n-C12:0) + H+  (periplasm)

58. Phospholipase A1 (phosphatidylglycerol, n-C14:0) (periplasm)
   H2O + Phosphatidylglycerol (ditetradecanoyl, n-C14:0) -> 2-Acyl-sn-glycero-3-phosphoglycerol (n-C14:0) + H+ + Tetradecanoate (n-C14:0)  (periplasm)

59. Phospholipase A1 (phosphatidylglycerol, n-C14:1) (periplasm)
   H2O + Phosphatidylglycerol (ditetradec-7-enoyl, n-C14:1) -> 2-Acyl-sn-glycero-3-phosphoglycerol (n-C14:1) + H+ + Tetradecenoate (n-C14:1)  (periplasm)

60. Phospholipase A1 (phosphatidylglycerol, n-C16:0) (periplasm)
   H2O + Phosphatidylglycerol (dihexadecanoyl, n-C16:0) -> 2-Acyl-sn-glycero-3-phosphoglycerol (n-C16:0) + H+ + Hexadecanoate (n-C16:0)  (periplasm)

61. Phospholipase A1 (phosphatidylglycerol, n-C16:1) (periplasm)
   H2O + Phosphatidylglycerol (dihexadec-9-enoyl, n-C16:1) -> 2-Acyl-sn-glycero-3-phosphoglycerol (n-C16:1) + H+ + Hexadecenoate (n-C16:1)  (periplasm)

62. Phospholipase A1 (phosphatidylglycerol, n-C18:1) (periplasm)
   H2O + Phosphatidylglycerol (dioctadec-11-enoyl, n-C18:1) -> 2-Acyl-sn-glycero-3-phosphoglycerol (n-C18:1) + H+ + Octadecenoate (n-C18:1)  (periplasm)

63. Phospholipase A2 (phosphatidate, n-C12:0) (periplasm), EC 3.1.1.4
   H2O + 1,2-didodecanoyl-sn-glycerol 3-phosphate -> 1-dodecanoyl-sn-glycerol 3-phosphate + Dodecanoate (n-C12:0) + H+  (periplasm)

64. Lysophospholipase L1 (2-acylglycerophosphotidate, n-C12:0) (periplasm), EC 3.1.1.5
   1-dodecanoyl-sn-glycerol 3-phosphate + H2O -> Dodecanoate (n-C12:0) + Glycerol 3-phosphate + H+  (periplasm)
   Genes: WP_014034137.1

65. Phospholipase A2 (phosphatidate, n-C14:0) (periplasm), EC 3.1.1.4
   H2O + 1,2-ditetradecanoyl-sn-glycerol 3-phosphate -> 1-tetradecanoyl-sn-glycerol 3-phosphate + H+ + Tetradecanoate (n-C14:0)  (periplasm)

66. Lysophospholipase L1 (2-acylglycerophosphotidate, n-C14:0) (periplasm), EC 3.1.1.5
   1-tetradecanoyl-sn-glycerol 3-phosphate + H2O -> Glycerol 3-phosphate + H+ + Tetradecanoate (n-C14:0)  (periplasm)
   Genes: WP_014034137.1

67. Phospholipase A2 (phosphatidate, n-C14:1) (periplasm), EC 3.1.1.4
   H2O + 1,2-ditetradec-7-enoyl-sn-glycerol 3-phosphate -> 1-tetradec-7-enoyl-sn-glycerol 3-phosphate + H+ + Tetradecenoate (n-C14:1)  (periplasm)

68. Lysophospholipase L1 (2-acylglycerophosphotidate, n-C14:1) (periplasm), EC 3.1.1.5
   1-tetradec-7-enoyl-sn-glycerol 3-phosphate + H2O -> Glycerol 3-phosphate + H+ + Tetradecenoate (n-C14:1)  (periplasm)
   Genes: WP_014034137.1

69. Phospholipase A2 (phosphatidate, n-C16:0) (periplasm), EC 3.1.1.4
   H2O + 1,2-dihexadecanoyl-sn-glycerol 3-phosphate -> 1-hexadecanoyl-sn-glycerol 3-phosphate + H+ + Hexadecanoate (n-C16:0)  (periplasm)

70. Lysophospholipase L1 (2-acylglycerophosphotidate, n-C16:0) (periplasm), EC 3.1.1.5
   1-hexadecanoyl-sn-glycerol 3-phosphate + H2O -> Glycerol 3-phosphate + H+ + Hexadecanoate (n-C16:0)  (periplasm)
   Genes: WP_014034137.1

71. Phospholipase A2 (phosphatidate, n-C16:1) (periplasm)
   H2O + 1,2-dihexadec-9-enoyl-sn-glycerol 3-phosphate -> 1-hexadec-9-enoyl-sn-glycerol 3-phosphate + H+ + Hexadecenoate (n-C16:1)  (periplasm)

72. Lysophospholipase L1 (2-acylglycerophosphotidate, n-C16:1) (periplasm)
   1-hexadec-9-enoyl-sn-glycerol 3-phosphate + H2O -> Glycerol 3-phosphate + H+ + Hexadecenoate (n-C16:1)  (periplasm)
   Genes: WP_014034137.1

73. Phospholipase A2 (phosphatidate, n-C18:0) (periplasm), EC 3.1.1.4
   H2O + 1,2-dioctadecanoyl-sn-glycerol 3-phosphate -> 1-octadecanoyl-sn-glycerol 3-phosphate + H+ + Octadecanoate (n-C18:0)  (periplasm)

74. Lysophospholipase L1 (2-acylglycerophosphotidate, n-C18:0) (periplasm), EC 3.1.1.5
   1-octadecanoyl-sn-glycerol 3-phosphate + H2O -> Glycerol 3-phosphate + H+ + Octadecanoate (n-C18:0)  (periplasm)
   Genes: WP_014034137.1

75. Phospholipase A2 (phosphatidate, n-C18:1) (periplasm)
   H2O + 1,2-dioctadec-11-enoyl-sn-glycerol 3-phosphate -> 1-octadec-11-enoyl-sn-glycerol 3-phosphate + H+ + Octadecenoate (n-C18:1)  (periplasm)

76. Lysophospholipase L1 (2-acylglycerophosphotidate, n-C18:1) (periplasm)
   1-octadec-11-enoyl-sn-glycerol 3-phosphate + H2O -> Glycerol 3-phosphate + H+ + Octadecenoate (n-C18:1)  (periplasm)
   Genes: WP_014034137.1

77. Phospholipase A2 (phosphatidylethanolamine, n-C16:0) (periplasm)
   H2O + Phosphatidylethanolamine (dihexadecanoyl, n-C16:0) -> 1-Acyl-sn-glycero-3-phosphoethanolamine (n-C16:0) + H+ + Hexadecanoate (n-C16:0)  (periplasm)

78. Lysophospholipase L1 (2-acylglycerophosphoethanolamine, n-C16:0) (periplasm)
   1-Acyl-sn-glycero-3-phosphoethanolamine (n-C16:0) + H2O -> Sn-Glycero-3-phosphoethanolamine + H+ + Hexadecanoate (n-C16:0)  (periplasm)
   Genes: WP_014034137.1

79. Phospholipase A2 (phosphatidylethanolamine, n-C18:1) (periplasm)
   H2O + Phosphatidylethanolamine (dioctadec-11-enoyl, n-C18:1) -> 1-Acyl-sn-glycero-3-phosphoethanolamine (n-C18:1) + H+ + Octadecenoate (n-C18:1)  (periplasm)

80. Lysophospholipase L1 (2-acylglycerophosphoethanolamine, n-C18:1) (periplasm)
   1-Acyl-sn-glycero-3-phosphoethanolamine (n-C18:1) + H2O -> Sn-Glycero-3-phosphoethanolamine + H+ + Octadecenoate (n-C18:1)  (periplasm)
   Genes: WP_014034137.1

Genes: WP_014031437.1, WP_014032757.1, WP_014032828.1, WP_014031609.1, WP_014032473.1, WP_014032486.1, WP_014032278.1, WP_014034137.1, WP_014033432.1

Subsystem: Glycerophospholipid metabolism